DUMP biosynthesis in Mesorhizobium temperatum

Class: Pyrimidine metabolism. Proteins placed by automatic annotation (unreviewed entries).

Sub-pathway: dUMP from dCTP (dUTP route)
Step 2 of 2: dUTP diphosphatase (EC 3.6.1.23). Genes: dut (CIT26_17870, A0A271LKN3)
  dUTP + H2O = dUMP + diphosphate + H(+) [RHEA:10248]
